MapMan bin: Solute transport
Species: Oryza sativa ssp. indica
Database: MapMan bin assignment (PLAZA 5.0)
Identifier: 24
Child terms with annotated genes: Solute transport > primary active transport (181); Solute transport > carrier-mediated transport (848); Solute transport > channels (168); Solute transport > porins (13)

Solute transport > primary active transport (181):
OsR498G0509621700.01, OsR498G0509927900.01, OsR498G0714249900.01, OsR498G0509618900.01, OsR498G0203129600.01, OsR498G1119440800.01, OsR498G0203106600.01, OsR498G0306830100.01, OsR498G0305321800.01, OsR498G0102288300.01, OsR498G0917179000.01, OsR498G0203571800.01, OsR498G0305134800.01, OsR498G0407734200.01, OsR498G0102529000.01, OsR498G0101542000.01, OsR498G0511099700.01, OsR498G0102667700.01, OsR498G0101922300.01, OsR498G0203203700.01, OsR498G1220782600.01, OsR498G0510747200.01, OsR498G0101178700.01, OsR498G0203152500.01, OsR498G0307065300.01,
OsR498G0917665900.01, OsR498G0100658600.01, OsR498G0100427600.01, OsR498G1018295100.01, OsR498G0409413100.01, OsR498G0205034100.01, OsR498G0510483600.01, OsR498G0101118200.01, OsR498G0101515200.01, OsR498G0305254600.01, OsR498G0306563100.01, OsR498G0917665300.01, OsR498G0102276700.01, OsR498G0509696100.01, OsR498G0100261800.01, OsR498G0408239000.01, OsR498G0101691900.01, OsR498G0305068300.01, OsR498G1018732200.01, OsR498G0917245500.01, OsR498G0511053100.01, OsR498G1119927600.01, OsR498G0815205300.01, OsR498G1120160600.01, OsR498G0101425200.01,
OsR498G0408776100.01, OsR498G0917175800.01, OsR498G0509556900.01, OsR498G0713834000.01, OsR498G0612857000.01, OsR498G0305701100.01, OsR498G0203130400.01, OsR498G0102745100.01, OsR498G1221990700.01, OsR498G1120055700.01, OsR498G0510541400.01, OsR498G0100712200.01, OsR498G0409237000.01, OsR498G1220901700.01, OsR498G0101517800.01, OsR498G0407530700.01, OsR498G0305418900.01, OsR498G0713669500.01, OsR498G0611716100.01, OsR498G0409363300.01, OsR498G0203129800.01, OsR498G0816026900.01, OsR498G1221885500.01, OsR498G0511287500.01, OsR498G0409055700.01,
OsR498G0511287900.01, OsR498G0204088600.01, OsR498G0305699400.01, OsR498G0101869700.01, OsR498G0815975800.01, OsR498G0102556000.01, OsR498G0100246500.01, OsR498G0409358600.01, OsR498G0305587100.01, OsR498G0613050500.01, OsR498G0612358500.01, OsR498G0203195500.01, OsR498G0203071300.01, OsR498G0203440600.01, OsR498G0612746800.01, OsR498G0509618600.01, OsR498G0409182300.01, OsR498G1220781400.01, OsR498G1221382800.01, OsR498G0307168700.01, OsR498G0714022900.01, OsR498G0714536900.01, OsR498G0509572800.01, OsR498G0203078000.01, OsR498G0204959400.01,
OsR498G0100880900.01, OsR498G0510802000.01, OsR498G0204938900.01, OsR498G0509577000.01, OsR498G0613349200.01, OsR498G1221706000.01, OsR498G0816563700.01, OsR498G0612797000.01, OsR498G1018708400.01, OsR498G0100920800.01, OsR498G0305693600.01, OsR498G0612914900.01, OsR498G0101514400.01, OsR498G1119484400.01, OsR498G0305860200.01, OsR498G0612565500.01, OsR498G0407698800.01, OsR498G0102788600.01, OsR498G0613112200.01, OsR498G0101822500.01, OsR498G0916834400.01, OsR498G1222181700.01, OsR498G0101514000.01, OsR498G0204581000.01, OsR498G1221019400.01,
OsR498G0612791100.01, OsR498G0511229400.01, OsR498G0815517200.01, OsR498G0203559000.01, OsR498G0816026500.01, OsR498G1018972100.01, OsR498G0101518900.01, OsR498G0611660200.01, OsR498G0202823800.01, OsR498G1120425000.01, OsR498G1221188800.01, OsR498G0815961500.01, OsR498G0100071400.01, OsR498G0305859800.01, OsR498G0613124300.01, OsR498G0511447000.01, OsR498G0203061200.01, OsR498G0203065800.01, OsR498G0611556400.01, OsR498G0816623900.01, OsR498G0613128600.01, OsR498G0306989600.01, OsR498G1119394100.01, OsR498G1018375100.01, OsR498G0816026400.01,
OsR498G0408940900.01, OsR498G0613253600.01, OsR498G0101919800.01, OsR498G0407950900.01, OsR498G0815268500.01, OsR498G1018800500.01, OsR498G0409181900.01, OsR498G0100443200.01, OsR498G0305893500.01, OsR498G0101819800.01, OsR498G0816344300.01, OsR498G1221377600.01, OsR498G0917178000.01, OsR498G0204019400.01, OsR498G0102756700.01, OsR498G0203442200.01, OsR498G0613217600.01, OsR498G0203983400.01, OsR498G0714454900.01, OsR498G0407734600.01, OsR498G0409267500.01, OsR498G0409545600.01, OsR498G0611737500.01, OsR498G0101819100.01, OsR498G0510052200.01,
OsR498G0100861300.01, OsR498G0611725400.01, OsR498G0509774400.01, OsR498G0305215500.01, OsR498G0409295200.01, OsR498G0101176700.01

Solute transport > carrier-mediated transport (848):
OsR498G0713721400.01, OsR498G0815845300.01, OsR498G0305529600.01, OsR498G1119379400.01, OsR498G0409503600.01, OsR498G0714614600.01, OsR498G0203174300.01, OsR498G0613258400.01, OsR498G0612832000.01, OsR498G0204690000.01, OsR498G0102156000.01, OsR498G1221960500.01, OsR498G0816040000.01, OsR498G0611553900.01, OsR498G0612751100.01, OsR498G0815213400.01, OsR498G0408932500.01, OsR498G0612095700.01, OsR498G0307341100.01, OsR498G0202991900.01, OsR498G0407664200.01, OsR498G0307296800.01, OsR498G0510554500.01, OsR498G0714459600.01, OsR498G0510761300.01,
OsR498G0917285100.01, OsR498G0611490300.01, OsR498G0611743600.01, OsR498G0509822000.01, OsR498G0510899400.01, OsR498G0102794100.01, OsR498G0100508300.01, OsR498G0510993700.01, OsR498G1221949800.01, OsR498G0408481900.01, OsR498G0509605700.01, OsR498G0102562500.01, OsR498G0307305000.01, OsR498G0102346000.01, OsR498G0612871100.01, OsR498G0917573900.01, OsR498G1119280200.01, OsR498G0611484500.01, OsR498G1019196500.01, OsR498G0510828200.01, OsR498G0917929400.01, OsR498G0408678300.01, OsR498G0713359500.01, OsR498G0102421500.01, OsR498G0612074400.01,
OsR498G0101070200.01, OsR498G0815992300.01, OsR498G0511360100.01, OsR498G0100730900.01, OsR498G0612640400.01, OsR498G0408813800.01, OsR498G0509832300.01, OsR498G1119482600.01, OsR498G0102644600.01, OsR498G1120777300.01, OsR498G1119360200.01, OsR498G0816070500.01, OsR498G0102245400.01, OsR498G0917867600.01, OsR498G0306702100.01, OsR498G0307055400.01, OsR498G0510378100.01, OsR498G0613167600.01, OsR498G1221047500.01, OsR498G0713666000.01, OsR498G0511026900.01, OsR498G0101885400.01, OsR498G0815224500.01, OsR498G1019053100.01, OsR498G0305753700.01,
OsR498G0408683900.01, OsR498G0815388600.01, OsR498G0408677900.01, OsR498G0713603500.01, OsR498G0203939400.01, OsR498G1220810300.01, OsR498G0305263600.01, OsR498G1222190600.01, OsR498G0816478400.01, OsR498G0409260400.01, OsR498G1119382000.01, OsR498G0204665200.01, OsR498G0203795300.01, OsR498G1221045700.01, OsR498G0611971000.01, OsR498G0307249400.01, OsR498G0306945600.01, OsR498G0203941800.01, OsR498G0613151300.01, OsR498G0307002000.01, OsR498G0409053200.01, OsR498G0510544200.01, OsR498G0714608600.01, OsR498G0101469100.01, OsR498G1018036700.01,
OsR498G1119296300.01, OsR498G0204600800.01, OsR498G0510898800.01, OsR498G0509849600.01, OsR498G0204672700.01, OsR498G1019256000.01, OsR498G1220891200.01, OsR498G0510826800.01, OsR498G0714634800.01, OsR498G0917598500.01, OsR498G0612983000.01, OsR498G0101468700.01, OsR498G1120210200.01, OsR498G0713631300.01, OsR498G0203543900.01, OsR498G1018533200.01, OsR498G0306188000.01, OsR498G0204612100.01, OsR498G1119302500.01, OsR498G0816619800.01, OsR498G0510217500.01, OsR498G0102776000.01, OsR498G0409267800.01, OsR498G0305739900.01, OsR498G0306415400.01,
OsR498G1119662400.01, OsR498G0101847100.01, OsR498G0510828700.01, OsR498G0613031800.01, OsR498G0102654700.01, OsR498G0408566200.01, OsR498G0815344900.01, OsR498G0100625600.01, OsR498G0204857500.01, OsR498G0509736600.01, OsR498G1120603000.01, OsR498G0305999200.01, OsR498G0101109600.01, OsR498G1222190200.01, OsR498G0408679300.01, OsR498G0509573700.01, OsR498G0101254800.01, OsR498G0714466600.01, OsR498G0409271000.01, OsR498G0917947500.01, OsR498G0202807200.01, OsR498G0510632500.01, OsR498G0509662200.01, OsR498G0611603000.01, OsR498G0408950400.01,
OsR498G1222137200.01, OsR498G0204162100.01, OsR498G0612326600.01, OsR498G1222139900.01, OsR498G0511359700.01, OsR498G1019260300.01, OsR498G0917941600.01, OsR498G0306693800.01, OsR498G0102236300.01, OsR498G1119995500.01, OsR498G0305642700.01, OsR498G0204116600.01, OsR498G1220867600.01, OsR498G0100525200.01, OsR498G0917912700.01, OsR498G0204183600.01, OsR498G0815779400.01, OsR498G0101993300.01, OsR498G0407974200.01, OsR498G0305460600.01, OsR498G0611478800.01, OsR498G1119383800.01, OsR498G0611837900.01, OsR498G0613256400.01, OsR498G1221894900.01,
OsR498G0100844100.01, OsR498G0305229600.01, OsR498G1120121900.01, OsR498G1120683400.01, OsR498G0100435800.01, OsR498G0509804000.01, OsR498G0101171500.01, OsR498G1120602400.01, OsR498G0101257000.01, OsR498G0102636900.01, OsR498G0409495900.01, OsR498G0305450400.01, OsR498G1119988200.01, OsR498G0917703600.01, OsR498G0306973000.01, OsR498G1221703100.01, OsR498G0305529200.01, OsR498G0305452800.01, OsR498G0305383900.01, OsR498G0611473500.01, OsR498G0713733900.01, OsR498G0816529000.01, OsR498G0917813000.01, OsR498G0306432000.01, OsR498G1222182500.01,
OsR498G1220891600.01, OsR498G0305381800.01, OsR498G0305633700.01, OsR498G1119343500.01, OsR498G0714576500.01, OsR498G0101589100.01, OsR498G0917481100.01, OsR498G1018739300.01, OsR498G1221022400.01, OsR498G0816102200.01, OsR498G0102038700.01, OsR498G0409330100.01, OsR498G0917974300.01, OsR498G1018781700.01, OsR498G0100733500.01, OsR498G1221201100.01, OsR498G0305434000.01, OsR498G1119862900.01, OsR498G0917650500.01, OsR498G0613278300.01, OsR498G0203864300.01, OsR498G0714461000.01, OsR498G0205054700.01, OsR498G1120440500.01, OsR498G0408846900.01,
OsR498G0816326400.01, OsR498G0102042000.01, OsR498G0408679700.01, OsR498G0714336100.01, OsR498G1221757600.01, OsR498G0713376000.01, OsR498G0408437500.01, OsR498G0408689100.01, OsR498G0917389500.01, OsR498G0714641600.01, OsR498G0102369300.01, OsR498G0510026400.01, OsR498G0409246400.01, OsR498G0511426100.01, OsR498G0203327500.01, OsR498G0816077400.01, OsR498G0409495700.01, OsR498G0305313900.01, OsR498G0102418100.01, OsR498G0510154600.01, OsR498G0408664500.01, OsR498G0714465200.01, OsR498G0612764700.01, OsR498G0102418700.01, OsR498G1221048400.01,
OsR498G0306036800.01, OsR498G0409525900.01, OsR498G0100380900.01, OsR498G1018673700.01, OsR498G0307220700.01, OsR498G0510399200.01, OsR498G0815065400.01, OsR498G0510418500.01, OsR498G0100968800.01, OsR498G1119295700.01, OsR498G0613017700.01, OsR498G0917656700.01, OsR498G0714918300.01, OsR498G0409008000.01, OsR498G0100152900.01, OsR498G0305625900.01, OsR498G0204261100.01, OsR498G0816272000.01, OsR498G0305490500.01, OsR498G1018817500.01, OsR498G0306751200.01, OsR498G1222178200.01, OsR498G0408878800.01, OsR498G0204415200.01, OsR498G0713923500.01,
OsR498G0100033300.01, OsR498G0305903100.01, OsR498G1221079100.01, OsR498G1018875100.01, OsR498G0815402500.01, OsR498G0510879700.01, OsR498G0917900600.01, OsR498G1120635000.01, OsR498G1119360400.01, OsR498G0408663900.01, OsR498G0613256600.01, OsR498G0816148400.01, OsR498G0511070200.01, OsR498G0613275500.01, OsR498G0407561500.01, OsR498G1120134600.01, OsR498G0203272500.01, OsR498G0100242100.01, OsR498G0306597000.01, OsR498G0510658800.01, OsR498G1221672600.01, OsR498G0203119500.01, OsR498G1120314000.01, OsR498G0713371200.01, OsR498G0101647600.01,
OsR498G0917792000.01, OsR498G1221920800.01, OsR498G0409511000.01, OsR498G0203149300.01, OsR498G0205053300.01, OsR498G0816312000.01, OsR498G0611943700.01, OsR498G0510418900.01, OsR498G0611717600.01, OsR498G0203011500.01, OsR498G0815329300.01, OsR498G1119426800.01, OsR498G0409209500.01, OsR498G0613304400.01, OsR498G0101687800.01, OsR498G0203614400.01, OsR498G0511173500.01, OsR498G0204832600.01, OsR498G0917453500.01, OsR498G0305397100.01, OsR498G0102688000.01, OsR498G1220899500.01, OsR498G1019256700.01, OsR498G1018028600.01, OsR498G0611548600.01,
OsR498G0408709000.01, OsR498G1220972100.01, OsR498G0917743900.01, OsR498G0100753400.01, OsR498G0611930900.01, OsR498G1119378000.01, OsR498G1220961100.01, OsR498G0612285300.01, OsR498G1220890400.01, OsR498G0305368200.01, OsR498G1222176200.01, OsR498G0305190000.01, OsR498G0408812200.01, OsR498G0100787900.01, OsR498G0917714500.01, OsR498G0306427000.01, OsR498G0611490100.01, OsR498G0305936900.01, OsR498G0409545000.01, OsR498G0511423000.01, OsR498G0510876200.01, OsR498G0917701800.01, OsR498G0305165100.01, OsR498G0204524700.01, OsR498G0815022800.01,
OsR498G0713468000.01, OsR498G0815308100.01, OsR498G1119378200.01, OsR498G0409082600.01, OsR498G0917489200.01, OsR498G0202842000.01, OsR498G0202849700.01, OsR498G0815333700.01, OsR498G0409480000.01, OsR498G0306532000.01, OsR498G0511058000.01, OsR498G1222179200.01, OsR498G1019114700.01, OsR498G0409398000.01, OsR498G0714196000.01, OsR498G0612284500.01, OsR498G1018393600.01, OsR498G0307275500.01, OsR498G0100381700.01, OsR498G0203947400.01, OsR498G0612768900.01, OsR498G0409402700.01, OsR498G0816585700.01, OsR498G0407428600.01, OsR498G0917767400.01,
OsR498G0611719200.01, OsR498G0203912800.01, OsR498G0816054900.01, OsR498G0204569800.01, OsR498G0102548500.01, OsR498G0306751800.01, OsR498G1221042700.01, OsR498G0102752700.01, OsR498G0510827900.01, OsR498G0714321600.01, OsR498G0204296700.01, OsR498G0917816200.01, OsR498G0510950000.01, OsR498G0101225100.01, OsR498G0101103600.01, OsR498G0409426500.01, OsR498G0409204100.01, OsR498G0101263400.01, OsR498G0408361700.01, OsR498G0100102600.01, OsR498G1221705000.01, OsR498G0917303400.01, OsR498G0408810900.01, OsR498G1018652000.01, OsR498G0102687600.01,
OsR498G0408741800.01, OsR498G0306039800.01, OsR498G0102438100.01, OsR498G0917931100.01, OsR498G0202803900.01, OsR498G0203945200.01, OsR498G0305116100.01, OsR498G0100222800.01, OsR498G0816068700.01, OsR498G0713916200.01, OsR498G0202904800.01, OsR498G0204565900.01, OsR498G0102421700.01, OsR498G0917732800.01, OsR498G0815765000.01, OsR498G0202799600.01, OsR498G0100670100.01, OsR498G0204653800.01, OsR498G0917292600.01, OsR498G0100057100.01, OsR498G0408939000.01, OsR498G0306626300.01, OsR498G0203254900.01, OsR498G0917286300.01, OsR498G0409255000.01,
OsR498G0511432600.01, OsR498G0510155000.01, OsR498G0204435700.01, OsR498G0408359900.01, OsR498G0612327800.01, OsR498G0917148400.01, OsR498G0917778000.01, OsR498G0713354100.01, OsR498G1221337600.01, OsR498G0612283100.01, OsR498G0101845100.01, OsR498G1119346300.01, OsR498G1018878300.01, OsR498G0101360200.01, OsR498G0613275100.01, OsR498G0305919100.01, OsR498G0714035600.01, OsR498G0409430500.01, OsR498G0612335000.01, OsR498G0100253000.01, OsR498G1220892600.01, OsR498G1120014500.01, OsR498G0714561800.01, OsR498G0102042600.01, OsR498G1119466100.01,
OsR498G0305075700.01, OsR498G1018348300.01, OsR498G0510111400.01, OsR498G0408429300.01, OsR498G0815393200.01, OsR498G0714928600.01, OsR498G1018913100.01, OsR498G1119359600.01, OsR498G0100013300.01, OsR498G0816622500.01, OsR498G0203991700.01, OsR498G0409503000.01, OsR498G1222108900.01, OsR498G0917013200.01, OsR498G1221624200.01, OsR498G0305405300.01, OsR498G0815131800.01, OsR498G0510252100.01, OsR498G0509690100.01, OsR498G0510874300.01, OsR498G0510940500.01, OsR498G0101835100.01, OsR498G0204483700.01, OsR498G1018029600.01, OsR498G0305252200.01,
OsR498G0100252000.01, OsR498G0815705100.01, OsR498G0305395700.01, OsR498G0408928100.01, OsR498G0305091200.01, OsR498G0306418600.01, OsR498G1220848300.01, OsR498G0611560300.01, OsR498G0612057700.01, OsR498G0409006200.01, OsR498G0917490000.01, OsR498G0408810000.01, OsR498G0204428200.01, OsR498G0100381300.01, OsR498G0511311900.01, OsR498G1221944300.01, OsR498G1119820100.01, OsR498G0102420700.01, OsR498G0611547600.01, OsR498G0306491600.01, OsR498G0611513600.01, OsR498G0102530100.01, OsR498G0307310800.01, OsR498G0100159200.01, OsR498G1221852700.01,
OsR498G1018502800.01, OsR498G0917012900.01, OsR498G0409245200.01, OsR498G0409071200.01, OsR498G1119380200.01, OsR498G0408715800.01, OsR498G0306821800.01, OsR498G1220894000.01, OsR498G0100116700.01, OsR498G0102458300.01, OsR498G0101359700.01, OsR498G0916670900.01, OsR498G0306855500.01, OsR498G0509573300.01, OsR498G0917649000.01, OsR498G0101068400.01, OsR498G0510635500.01, OsR498G0101455700.01, OsR498G0202870600.01, OsR498G0612271500.01, OsR498G1019258300.01, OsR498G0102366700.01, OsR498G0713355200.01, OsR498G0613105900.01, OsR498G0305358500.01,
OsR498G0714901600.01, OsR498G0307297600.01, OsR498G0409541800.01, OsR498G0815983900.01, OsR498G0511097100.01, OsR498G1221672800.01, OsR498G1221158500.01, OsR498G0916781900.01, OsR498G0102421100.01, OsR498G0916879300.01, OsR498G0101641700.01, OsR498G0305505200.01, OsR498G0409177900.01, OsR498G1018717900.01, OsR498G0509992900.01, OsR498G0409009600.01, OsR498G0714374800.01, OsR498G0815025500.01, OsR498G0511028700.01, OsR498G0102247400.01, OsR498G0100669200.01, OsR498G0917489000.01, OsR498G0714474500.01, OsR498G0815926300.01, OsR498G0204912400.01,
OsR498G0713525900.01, OsR498G0205041900.01, OsR498G0613197700.01, OsR498G0815558500.01, OsR498G0408629800.01, OsR498G0612902300.01, OsR498G0101499300.01, OsR498G0611836500.01, OsR498G0203171000.01, OsR498G0714721100.01, OsR498G1221620100.01, OsR498G0815037400.01, OsR498G0202850000.01, OsR498G0205024900.01, OsR498G0714138800.01, OsR498G0306037400.01, OsR498G0714400000.01, OsR498G0511036300.01, OsR498G0917083400.01, OsR498G0204747400.01, OsR498G0409109900.01, OsR498G0101071600.01, OsR498G0204704700.01, OsR498G0100456800.01, OsR498G0204494100.01,
OsR498G0511393400.01, OsR498G1018782800.01, OsR498G0409528100.01, OsR498G0306412800.01, OsR498G0612751900.01, OsR498G0511399000.01, OsR498G0611971500.01, OsR498G0102447200.01, OsR498G0306655000.01, OsR498G0409117500.01, OsR498G0407668300.01, OsR498G1221587200.01, OsR498G0917320100.01, OsR498G0306815000.01, OsR498G0101014500.01, OsR498G0509627800.01, OsR498G0305236200.01, OsR498G0102462800.01, OsR498G0204380300.01, OsR498G0409178500.01, OsR498G0305463800.01, OsR498G0408835700.01, OsR498G0816615300.01, OsR498G0102368800.01, OsR498G0307295800.01,
OsR498G0305382000.01, OsR498G1018879300.01, OsR498G1119823100.01, OsR498G0102649300.01, OsR498G0509831100.01, OsR498G0409226600.01, OsR498G1119381500.01, OsR498G0510017200.01, OsR498G0816445100.01, OsR498G0815184400.01, OsR498G0101321300.01, OsR498G0205056900.01, OsR498G1119554100.01, OsR498G1119559800.01, OsR498G0100765000.01, OsR498G0101906500.01, OsR498G0714429900.01, OsR498G0612285800.01, OsR498G0713463100.01, OsR498G0101450100.01, OsR498G0408814000.01, OsR498G0204298800.01, OsR498G0509671400.01, OsR498G0306428400.01, OsR498G0408437300.01,
OsR498G0510530600.01, OsR498G0204359100.01, OsR498G0101864100.01, OsR498G0409210900.01, OsR498G1222118000.01, OsR498G1119821500.01, OsR498G1018226400.01, OsR498G0306415800.01, OsR498G1019138700.01, OsR498G0100510600.01, OsR498G1119975500.01, OsR498G0816584200.01, OsR498G1018142600.01, OsR498G0204755400.01, OsR498G0917648800.01, OsR498G0409178100.01, OsR498G1220801500.01, OsR498G1018504700.01, OsR498G0713833100.01, OsR498G0816319500.01, OsR498G1019125600.01, OsR498G0917202900.01, OsR498G0509597500.01, OsR498G0100840600.01, OsR498G0204597100.01,
OsR498G0916852900.01, OsR498G0815206800.01, OsR498G0204586800.01, OsR498G0205025700.01, OsR498G0510823200.01, OsR498G0203495200.01, OsR498G0305385100.01, OsR498G0815104300.01, OsR498G0204223300.01, OsR498G0100612600.01, OsR498G0204161900.01, OsR498G0408927000.01, OsR498G0101632900.01, OsR498G0305939400.01, OsR498G0612894200.01, OsR498G0305126100.01, OsR498G0815080500.01, OsR498G1119391900.01, OsR498G0917285900.01, OsR498G0102261000.01, OsR498G1221882000.01, OsR498G0612331200.01, OsR498G0306883500.01, OsR498G0714320000.01, OsR498G1120627000.01,
OsR498G0101781600.01, OsR498G0815397300.01, OsR498G0204835400.01, OsR498G0408712400.01, OsR498G1119414400.01, OsR498G1018968700.01, OsR498G0408699700.01, OsR498G0102723100.01, OsR498G0917640400.01, OsR498G0714570800.01, OsR498G0307399200.01, OsR498G0613276500.01, OsR498G0511449400.01, OsR498G0613276300.01, OsR498G0305162000.01, OsR498G1018561400.01, OsR498G0102686800.01, OsR498G0203069900.01, OsR498G0815042400.01, OsR498G0408984200.01, OsR498G1120426500.01, OsR498G0510670200.01, OsR498G0203401300.01, OsR498G1018031600.01, OsR498G1018505600.01,
OsR498G1220892100.01, OsR498G1222096200.01, OsR498G0305718500.01, OsR498G0511026300.01, OsR498G1120524700.01, OsR498G0306433700.01, OsR498G1221471600.01, OsR498G1018345700.01, OsR498G0102418900.01, OsR498G0408567100.01, OsR498G0102446400.01, OsR498G0101422900.01, OsR498G0510468000.01, OsR498G0408396100.01, OsR498G0102582900.01, OsR498G0305357000.01, OsR498G0815183000.01, OsR498G0102212100.01, OsR498G0714845200.01, OsR498G1018031200.01, OsR498G0101862100.01, OsR498G0101498500.01, OsR498G0204160900.01, OsR498G0714577900.01, OsR498G0100453700.01,
OsR498G0815981100.01, OsR498G0407666500.01, OsR498G1018380100.01, OsR498G1119536300.01, OsR498G0203259900.01, OsR498G0102758400.01, OsR498G0204160000.01, OsR498G0205056100.01, OsR498G0305596500.01, OsR498G0306113700.01, OsR498G0306643800.01, OsR498G0714641300.01, OsR498G0917377700.01, OsR498G0713827300.01, OsR498G0611747800.01, OsR498G1220960000.01, OsR498G0510941100.01, OsR498G0916851500.01, OsR498G1019162400.01, OsR498G0102514900.01, OsR498G0714562400.01, OsR498G0202837400.01, OsR498G0203134400.01, OsR498G0102159600.01, OsR498G0816096900.01,
OsR498G0204659500.01, OsR498G1220865400.01, OsR498G0102054000.01, OsR498G0816415100.01, OsR498G0816265900.01, OsR498G0407717000.01, OsR498G0101765100.01, OsR498G0511263500.01, OsR498G0510124100.01, OsR498G1018032200.01, OsR498G0102587200.01, OsR498G0917955200.01, OsR498G1221715500.01, OsR498G0102530300.01, OsR498G0204170400.01, OsR498G0408680000.01, OsR498G0509944500.01, OsR498G0408928500.01, OsR498G0510961900.01, OsR498G0611931600.01, OsR498G1220790400.01, OsR498G0511094300.01, OsR498G0816395300.01, OsR498G0102119200.01, OsR498G0714957000.01,
OsR498G0408636000.01, OsR498G0816520500.01, OsR498G0714474100.01, OsR498G0816496100.01, OsR498G1120604000.01, OsR498G0409209900.01, OsR498G0612760200.01, OsR498G0204446300.01, OsR498G0613283200.01, OsR498G0204983100.01, OsR498G1018803300.01, OsR498G0917555600.01, OsR498G0102419700.01, OsR498G0816366500.01, OsR498G0510775200.01, OsR498G0202807000.01, OsR498G0102215500.01, OsR498G0202837100.01, OsR498G1220866400.01, OsR498G0917489400.01, OsR498G0713805100.01, OsR498G0102119400.01, OsR498G0102687000.01, OsR498G1222188300.01, OsR498G1018804000.01,
OsR498G1018034200.01, OsR498G0408699100.01, OsR498G0611931400.01, OsR498G0204412400.01, OsR498G0714577600.01, OsR498G0408606900.01, OsR498G0306462300.01, OsR498G0101503700.01, OsR498G0102425300.01, OsR498G0510716100.01, OsR498G0101324800.01, OsR498G0305327800.01, OsR498G1018147200.01, OsR498G0511321600.01, OsR498G0204477500.01, OsR498G0102420300.01, OsR498G0307197200.01, OsR498G1221708200.01, OsR498G0307064700.01, OsR498G0100402300.01, OsR498G0305529800.01, OsR498G1119440500.01, OsR498G0102292400.01, OsR498G1019066900.01, OsR498G0202932700.01,
OsR498G0102742800.01, OsR498G0305302600.01, OsR498G0101644400.01, OsR498G0305200400.01, OsR498G0102462100.01, OsR498G0815634100.01, OsR498G0612588000.01, OsR498G0203194900.01, OsR498G0101369500.01, OsR498G0815843700.01, OsR498G0612792100.01, OsR498G0714563000.01, OsR498G0916941200.01, OsR498G1018334700.01, OsR498G0306859600.01, OsR498G0102420900.01, OsR498G0409371200.01, OsR498G0305069400.01, OsR498G0204516700.01, OsR498G1120687500.01, OsR498G0917137100.01, OsR498G0409368900.01, OsR498G0611611000.01

Solute transport > channels (168):
OsR498G0307353700.01, OsR498G0511451100.01, OsR498G0202852100.01, OsR498G0100277600.01, OsR498G0100440500.01, OsR498G0612546600.01, OsR498G0511120900.01, OsR498G0917500200.01, OsR498G1222164400.01, OsR498G0204292900.01, OsR498G0611927800.01, OsR498G0612017700.01, OsR498G0306774000.01, OsR498G0611648200.01, OsR498G0307339700.01, OsR498G0611825200.01, OsR498G0714192500.01, OsR498G0612008200.01, OsR498G0307404900.01, OsR498G0510219800.01, OsR498G0408917700.01, OsR498G0101179400.01, OsR498G0306664500.01, OsR498G0611748000.01, OsR498G0409169400.01,
OsR498G0613073200.01, OsR498G0204503000.01, OsR498G1221096900.01, OsR498G0204484700.01, OsR498G0101760400.01, OsR498G0101568400.01, OsR498G0101820800.01, OsR498G0101010400.01, OsR498G0205029100.01, OsR498G0408841700.01, OsR498G0917496800.01, OsR498G0408541500.01, OsR498G0307078700.01, OsR498G0408649400.01, OsR498G0204908700.01, OsR498G0815559000.01, OsR498G1018923100.01, OsR498G0305084600.01, OsR498G0815202500.01, OsR498G0510777900.01, OsR498G0305276100.01, OsR498G0100482300.01, OsR498G0102414500.01, OsR498G1019255800.01, OsR498G1221896100.01,
OsR498G1019132200.01, OsR498G0917496600.01, OsR498G0409068700.01, OsR498G0714192100.01, OsR498G0204853900.01, OsR498G0204364100.01, OsR498G0408847100.01, OsR498G0204531300.01, OsR498G0408939500.01, OsR498G0204764100.01, OsR498G0409066100.01, OsR498G0203286800.01, OsR498G0611816600.01, OsR498G1019031400.01, OsR498G0100545800.01, OsR498G0611748600.01, OsR498G0203322200.01, OsR498G0511014900.01, OsR498G0305193900.01, OsR498G0815201500.01, OsR498G0203347800.01, OsR498G0100463300.01, OsR498G0714192300.01, OsR498G0917497800.01, OsR498G0713377900.01,
OsR498G0409136500.01, OsR498G0611747500.01, OsR498G0102067100.01, OsR498G0305835000.01, OsR498G0510043600.01, OsR498G0917943700.01, OsR498G0407801400.01, OsR498G0102066700.01, OsR498G0611748400.01, OsR498G0101903500.01, OsR498G0714195500.01, OsR498G0305225000.01, OsR498G0102704300.01, OsR498G1018997100.01, OsR498G1220796600.01, OsR498G0100040400.01, OsR498G0713362700.01, OsR498G0102414000.01, OsR498G0101705900.01, OsR498G0409035000.01, OsR498G0305254100.01, OsR498G0408589300.01, OsR498G0102787800.01, OsR498G0204480100.01, OsR498G0509982800.01,
OsR498G0204334900.01, OsR498G0611753600.01, OsR498G0917508100.01, OsR498G0612734500.01, OsR498G0305524100.01, OsR498G0204454200.01, OsR498G0306269500.01, OsR498G0510891800.01, OsR498G0611753200.01, OsR498G0917884300.01, OsR498G0612666700.01, OsR498G0101957300.01, OsR498G0102018500.01, OsR498G0612070600.01, OsR498G0100393600.01, OsR498G1221956500.01, OsR498G0611751000.01, OsR498G0307024800.01, OsR498G0306972000.01, OsR498G0102268800.01, OsR498G0100366800.01, OsR498G0612664900.01, OsR498G0102410700.01, OsR498G0611752400.01, OsR498G0102105000.01,
OsR498G0204091900.01, OsR498G0511420500.01, OsR498G0102547800.01, OsR498G0101477000.01, OsR498G0101023100.01, OsR498G0917501600.01, OsR498G0612561200.01, OsR498G0917499400.01, OsR498G1221573200.01, OsR498G0102269200.01, OsR498G0815200900.01, OsR498G0714455300.01, OsR498G0204913200.01, OsR498G0815112600.01, OsR498G0306813700.01, OsR498G0408546200.01, OsR498G0204357100.01, OsR498G0101651000.01, OsR498G0409364500.01, OsR498G1119348100.01, OsR498G0917508700.01, OsR498G0510875900.01, OsR498G0713610100.01, OsR498G1018963100.01, OsR498G0409035200.01,
OsR498G0101856600.01, OsR498G0917501000.01, OsR498G0613191100.01, OsR498G0612070200.01, OsR498G1019220000.01, OsR498G0713518400.01, OsR498G0204706100.01, OsR498G0305195000.01, OsR498G1221002000.01, OsR498G1220852100.01, OsR498G0409122500.01, OsR498G0102211400.01, OsR498G0307058800.01, OsR498G0816234700.01, OsR498G0917020200.01, OsR498G0917543500.01, OsR498G1019235000.01, OsR498G0204334300.01

Solute transport > porins (13):
- OsR498G0101884600.01
- OsR498G0305414200.01
- OsR498G0305194500.01
- OsR498G0917731000.01
- OsR498G0511250300.01
- OsR498G0816446400.01
- OsR498G0307388300.01
- OsR498G0305093300.01
- OsR498G0204276800.01
- OsR498G1221142300.01
- OsR498G0916902900.01
- OsR498G0917246900.01
- OsR498G0101428400.01
